A KEGG organism pathway
Organism: Larus michahellis (yellow-legged gull) (Eukaryotes > Animals > Birds > other Neoaves)
Genes are placed on KEGG's reference pathway by orthology. The organism may not use every step.
Only part of this genome's gene assignments is listed here.

Reaction sequence 1:
Step 1: trans,trans-Farnesyl diphosphate => Presqualene diphosphate. 2 trans,trans-Farnesyl diphosphate <=> Diphosphate + Presqualene diphosphate (R00702, EC 2.5.1.21). Catalysed by farnesyl-diphosphate farnesyltransferase: FDFT1 (141741431).
Step 2: Presqualene diphosphate => Squalene. Presqualene diphosphate + NADPH + H+ <=> Diphosphate + Squalene + NADP+ (R02872, EC 2.5.1.21). Catalysed by farnesyl-diphosphate farnesyltransferase: FDFT1.
Step 3: Squalene => (S)-2,3-Epoxysqualene. Squalene + Oxygen + [Reduced NADPH---hemoprotein reductase] <=> (S)-2,3-Epoxysqualene + [Oxidized NADPH---hemoprotein reductase] + H2O (R02874, EC 1.14.14.17). Catalysed by squalene monooxygenase: SQLE (141739812).
Step 4: (S)-2,3-Epoxysqualene <=> Lanosterol (R03199, EC 5.4.99.7). Catalysed by lanosterol synthase: LSS (141746241).
Step 5: Lanosterol => 4,4-Dimethyl-5alpha-cholesta-8,14,24-trien-3beta-ol. Lanosterol + 3 [Reduced NADPH---hemoprotein reductase] + 3 Oxygen <=> 4,4-Dimethyl-5alpha-cholesta-8,14,24-trien-3beta-ol + Formate + 3 [Oxidized NADPH---hemoprotein reductase] + 4 H2O (R05640, EC 1.14.14.154). Catalysed by sterol 14alpha-demethylase: CYP51A1 (141738754).
Step 6: 4,4-Dimethyl-5alpha-cholesta-8,14,24-trien-3beta-ol => 14-Demethyllanosterol. 14-Demethyllanosterol + NADP+ <=> 4,4-Dimethyl-5alpha-cholesta-8,14,24-trien-3beta-ol + NADPH + H+ (R05639, EC 1.3.1.70). Catalysed by Delta14-sterol reductase (lamin-B receptor): LBR (141740386).
Step 7: 14-Demethyllanosterol => 4alpha-Methylzymosterol-4-carboxylate. 14-Demethyllanosterol + 6 Ferrocytochrome b5 + 3 Oxygen + 6 H+ <=> 4alpha-Methylzymosterol-4-carboxylate + 6 Ferricytochrome b5 + 4 H2O (R07509, EC 1.14.18.9). Catalysed by methylsterol monooxygenase: MSMO1 (141744272).
Step 8: 4alpha-Methylzymosterol-4-carboxylate => 3-Keto-4-methylzymosterol. 4alpha-Methylzymosterol-4-carboxylate + NADP+ <=> 3-Keto-4-methylzymosterol + NADPH + H+ + CO2 (R07494, EC 1.1.1.170). Catalysed by sterol-4alpha-carboxylate 3-dehydrogenase (decarboxylating): NSDHL (141748449).
Step 9: 3-Keto-4-methylzymosterol => 4alpha-Methylzymosterol. 3-Keto-4-methylzymosterol + NADPH + H+ <=> 4alpha-Methylzymosterol + NADP+ (R07495, EC 1.1.1.270). Catalysed by 17beta-estradiol 17-dehydrogenase / 3beta-hydroxysteroid 3-dehydrogenase: HSD17B7 (141747252).
Step 10: 4alpha-Methylzymosterol => 4alpha-Carboxy-5alpha-cholesta-8,24-dien-3beta-ol. 4alpha-Methylzymosterol + 6 Ferrocytochrome b5 + 3 Oxygen + 6 H+ <=> 4alpha-Carboxy-5alpha-cholesta-8,24-dien-3beta-ol + 6 Ferricytochrome b5 + 4 H2O (R12403, EC 1.14.18.9). Catalysed by methylsterol monooxygenase: MSMO1.
Step 11: 4alpha-Carboxy-5alpha-cholesta-8,24-dien-3beta-ol => Zymosterone. 4alpha-Carboxy-5alpha-cholesta-8,24-dien-3beta-ol + NADP+ <=> Zymosterone + NADPH + H+ + CO2 (R12404, EC 1.1.1.170). Catalysed by sterol-4alpha-carboxylate 3-dehydrogenase (decarboxylating): NSDHL.
Step 12: Zymosterone => Zymosterol. Zymosterone + NADPH + H+ <=> Zymosterol + NADP+ (R12405, EC 1.1.1.270). Catalysed by 17beta-estradiol 17-dehydrogenase / 3beta-hydroxysteroid 3-dehydrogenase: HSD17B7.
Step 13: Zymosterol <=> 5alpha-Cholest-8-en-3beta-ol. Zymosterol + NADPH + H+ <=> 5alpha-Cholest-8-en-3beta-ol + NADP+ (R07498, EC 1.3.1.72). Catalysed by Delta24-sterol reductase: DHCR24 (141747190).
Step 14: 5alpha-Cholest-8-en-3beta-ol => Lathosterol. Lathosterol <=> 5alpha-Cholest-8-en-3beta-ol (R03353, EC 5.3.3.5). Catalysed by cholestenol Delta-isomerase: EBP (141736831).
Step 15: Lathosterol => 7-Dehydrocholesterol. Lathosterol + 2 Ferrocytochrome b5 + Oxygen + 2 H+ <=> 7-Dehydrocholesterol + 2 Ferricytochrome b5 + 2 H2O (R07215, EC 1.14.19.20). Catalysed by Delta7-sterol 5-desaturase: SC5D (141732456).
Step 16: 7-Dehydrocholesterol => Cholesterol. Cholesterol + NAD+ <=> 7-Dehydrocholesterol + NADH + H+ (R01451, EC 1.3.1.21). Catalysed by 7-dehydrocholesterol reductase: DHCR7 (141742870). Alternatively: Cholesterol + NADP+ <=> 7-Dehydrocholesterol + NADPH + H+ (R01456, EC 1.3.1.21). Catalysed by 7-dehydrocholesterol reductase: DHCR7.

Further reactions:
  Obtusifoliol => 4alpha-Methyl-5alpha-ergosta-8,14,24(28)-trien-3beta-ol. Obtusifoliol + 3 [Reduced NADPH---hemoprotein reductase] + 3 Oxygen <=> 4alpha-Methyl-5alpha-ergosta-8,14,24(28)-trien-3beta-ol + Formate + 3 [Oxidized NADPH---hemoprotein reductase] + 4 H2O (R05731, EC 1.14.14.154). Catalysed by sterol 14alpha-demethylase: CYP51A1.
  4alpha-Methylfecosterol <=> 24-Methylenelophenol (R07484, EC 5.3.3.5). Catalysed by cholestenol Delta-isomerase: EBP.
  Delta7-Avenasterol => 5-Dehydroavenasterol. Delta7-Avenasterol + 2 Ferrocytochrome b5 + Oxygen + 2 H+ <=> 5-Dehydroavenasterol + 2 Ferricytochrome b5 + 2 H2O (R07486, EC 1.14.19.20). Catalysed by Delta7-sterol 5-desaturase: SC5D.
  5-Dehydroavenasterol <=> Isofucosterol (R07487, EC 1.3.1.21). Catalysed by 7-dehydrocholesterol reductase: DHCR7.
  Isofucosterol => beta-Sitosterol. Isofucosterol + NADPH + H+ <=> beta-Sitosterol + NADP+ (R07488, EC 1.3.1.-). Catalysed by Delta24-sterol reductase: DHCR24.
  Episterol => 5-Dehydroepisterol. Episterol + 2 Ferrocytochrome b5 + Oxygen + 2 H+ <=> 5-Dehydroepisterol + 2 Ferricytochrome b5 + 2 H2O (R07491, EC 1.14.19.20). Catalysed by Delta7-sterol 5-desaturase: SC5D.
  5-Dehydroepisterol <=> 24-Methylenecholesterol (R07492, EC 1.3.1.21). Catalysed by 7-dehydrocholesterol reductase: DHCR7.
  24-Methylenecholesterol => Campesterol. 24-Methylenecholesterol + NADPH + H+ <=> Campesterol + NADP+ (R07493, EC 1.3.1.-). Catalysed by Delta24-sterol reductase: DHCR24.
  Vitamin D3 => Calcidiol. Calcidiol + [Oxidized NADPH---hemoprotein reductase] + H2O <=> Vitamin D3 + [Reduced NADPH---hemoprotein reductase] + Oxygen (R03611, EC 1.14.14.24). Catalysed by vitamin D 25-hydroxylase: CYP2R1 (141742759).
  Episterol => 5,7,24(28)-Ergostatrienol. Episterol + 2 Ferrocytochrome b5 + Oxygen + 2 H+ <=> 5,7,24(28)-Ergostatrienol + 2 Ferricytochrome b5 + 2 H2O (R07505). Catalysed by Delta7-sterol 5-desaturase: SC5D.
  24-Methylenecholesterol => 24-epi-Campesterol. 24-Methylenecholesterol + NADPH + H+ <=> 24-epi-Campesterol + NADP+ (R11096, EC 1.3.1.-). Catalysed by Delta24-sterol reductase: DHCR24.
  Lanosterol <=> 24,25-Dihydrolanosterol. Lanosterol + NADPH + H+ <=> 24,25-Dihydrolanosterol + NADP+ (R03689, EC 1.3.1.72). Catalysed by Delta24-sterol reductase: DHCR24.
  Lanosterol => 4,4-Dimethyl-5alpha-cholesta-8,14,24-trien-3beta-ol. Lanosterol + 6 Reduced ferredoxin + 6 H+ + 3 Oxygen <=> 4,4-Dimethyl-5alpha-cholesta-8,14,24-trien-3beta-ol + Formate + 6 Oxidized ferredoxin + 4 H2O (R12323, EC 1.14.15.36). Catalysed by sterol 14alpha-demethylase: CYP51A1.
  14-Demethyllanosterol <=> 4,4-Dimethyl-5alpha-cholesta-8-en-3beta-ol. 14-Demethyllanosterol + NADPH + H+ <=> 4,4-Dimethyl-5alpha-cholesta-8-en-3beta-ol + NADP+ (R07499, EC 1.3.1.72). Catalysed by Delta24-sterol reductase: DHCR24.
  Zymosterol <=> 5alpha-Cholesta-7,24-dien-3beta-ol (R04804, EC 5.3.3.5). Catalysed by cholestenol Delta-isomerase: EBP.
  7-Dehydrodesmosterol <=> 7-Dehydrocholesterol. 7-Dehydrodesmosterol + NADPH + H+ <=> 7-Dehydrocholesterol + NADP+ (R07507, EC 1.3.1.72). Catalysed by Delta24-sterol reductase: DHCR24.
  Lathosterol <=> 5alpha-Cholesta-7,24-dien-3beta-ol. Lathosterol + NADP+ <=> 5alpha-Cholesta-7,24-dien-3beta-ol + NADPH + H+ (R05703, EC 1.3.1.72). Catalysed by Delta24-sterol reductase: DHCR24.
  Cholesterol <=> Desmosterol. Cholesterol + NADP+ <=> Desmosterol + H+ + NADPH (R01457, EC 1.3.1.72). Catalysed by Delta24-sterol reductase: DHCR24.
  Cholesterol ester => Cholesterol. Cholesterol ester + H2O <=> Cholesterol + Fatty acid (R01462, EC 3.1.1.13). Catalysed by lysosomal acid lipase/cholesteryl ester hydrolase: LIPA (141744399), 141745191; bile salt-stimulated lipase: 141751832.
  Calcidiol => Secalciferol. Calcidiol + 2 Reduced adrenal ferredoxin + 2 H+ + Oxygen <=> Secalciferol + 2 Oxidized adrenal ferredoxin + H2O (R09516, EC 1.14.15.16). Catalysed by vitamin D3 24-hydroxylase: CYP24A1 (141750252).
  Calcitriol => Calcitetrol. Calcitriol + 2 Reduced adrenal ferredoxin + 2 H+ + Oxygen <=> Calcitetrol + 2 Oxidized adrenal ferredoxin + H2O (R09515, EC 1.14.15.16). Catalysed by vitamin D3 24-hydroxylase: CYP24A1.

Name of this pathway: Steroid biosynthesis - Larus michahellis (yellow-legged gull)
KEGG pathway lmic00100
Class: Metabolism > Lipid metabolism

Modules complete in this genome:
  Cholesterol biosynthesis, FPP => cholesterol (M00101)
